Peptidyl-diphthamide biosynthesis in Daphnia galeata

Class: Protein modification. Proteins placed by automatic annotation (unreviewed entries).

Member: diphthine--ammonia ligase (EC 6.3.1.14). Genes: DGAL_LOCUS145 (A0A8J2WBV7)
  diphthine-[translation elongation factor 2] + NH4(+) + ATP = diphthamide-[translation elongation factor 2] + AMP + diphosphate + H(+) [RHEA:19753]
Member: 2-(3-amino-3-carboxypropyl)histidine synthase (EC 2.5.1.108). Genes: DGAL_LOCUS14548 (A0A8J2WN30)
  L-histidyl-[translation elongation factor 2] + S-adenosyl-L-methionine = 2-[(3S)-amino-3-carboxypropyl]-L-histidyl-[translation elongation factor 2] + S-methyl-5'-thioadenosine + H(+) [RHEA:36783]
Other members. Genes: DGAL_LOCUS14700 (A0A8J2WM00)
